Organism: Thiobacillus denitrificans ATCC 25259, genome GCF_000012745.1 (Betaproteobacteria); 4 of 8 orthologous groups of one pathway present.

- MET3, Sulfate adenylyltransferase small subunit (COG2046; EC 2.7.7.4): TBD_RS01055 (WP_011310723.1, 544 aa), TBD_RS04430 (WP_011311386.1, 402 aa)
  sulfate + ATP + H(+) = adenosine 5'-phosphosulfate + diphosphate
- CysC, Adenylylsulfate kinase (COG0529; EC 2.7.1.25): TBD_RS01055 (WP_011310723.1, 544 aa)
  adenosine 5'-phosphosulfate + ATP = 3'-phosphoadenylyl sulfate + ADP + H(+)
- CysE, Serine acetyltransferase (COG1045; EC 2.3.1.30): TBD_RS05850 (WP_011311674.1, 252 aa), TBD_RS14515 (WP_274378369.1, 41 aa)
  L-serine + acetyl-CoA = O-acetyl-L-serine + CoA
- CysK, Cysteine synthase (COG0031; EC 2.5.1.47): TBD_RS04850 (WP_011311476.1, 297 aa)
  O-acetyl-L-serine + hydrogen sulfide = L-cysteine + acetate
Not found in this genome: CysN (COG2895), CysH (COG0175), CysJ (COG0369), CysI (COG0155)

Pathway or system: Cysteine biosynthesis.
